MapMan bin: RNA processing > messenger ribonucleoparticle (mRNP) export > TREX-2 mRNP trafficking complex > component PCID2/Thp1
Species: Solanum lycopersicum
Database: MapMan bin assignment (PLAZA 5.0)
Identifier: 16.10.2.2
Parent bin: RNA processing > messenger ribonucleoparticle (mRNP) export > TREX-2 mRNP trafficking complex

Genes assigned to this bin (1):
- LOC101245076 (enhanced ethylene response protein 5)
